Organism: Pedobacter antarcticus 4BY. Proteins placed by automatic annotation (unreviewed entries).

Member: glycerol-3-phosphate dehydrogenase [NAD(P)(+)] (EC 1.1.1.94); glycerol-3-phosphate dehydrogenase (NAD(+)) (EC 1.1.1.8). Genes: gpsA (N180_13050, A0A081PGZ7)
  sn-glycerol 3-phosphate + NAD(+) = dihydroxyacetone phosphate + NADH + H(+) [RHEA:11092]
  sn-glycerol 3-phosphate + NADP(+) = dihydroxyacetone phosphate + NADPH + H(+) [RHEA:11096]

Pathway: glycerophospholipid metabolism (membrane lipid metabolism) in Pedobacter antarcticus 4BY.
